Organism: Ruminococcus champanellensis 18P13 = JCM 17042. Proteins placed by automatic annotation (unreviewed entries).

Sub-pathway: L-isoleucine from 2-oxobutanoate
Step 1 of 4: acetolactate synthase (EC 2.2.1.6). Genes: RUM_03500 (D4LAE4), RUM_03510 (D4LAE5)
  2 pyruvate + H(+) = (2S)-2-acetolactate + CO2 [RHEA:25249]
Step 4 of 4: branched-chain-amino-acid transaminase (EC 2.6.1.42). Genes: RUM_01960 (D4LA03)
  L-isoleucine + 2-oxoglutarate = (S)-3-methyl-2-oxopentanoate + L-glutamate [RHEA:24801]
  L-valine + 2-oxoglutarate = 3-methyl-2-oxobutanoate + L-glutamate [RHEA:24813]
  L-leucine + 2-oxoglutarate = 4-methyl-2-oxopentanoate + L-glutamate [RHEA:18321]

Pathway: L-isoleucine biosynthesis (amino-acid biosynthesis) in Ruminococcus champanellensis 18P13 = JCM 17042.
